# RAET1E
Organism: Homo sapiens
Evidence: text mining, prediction, high-throughput screens or automatic expansion of pathway diagrams; not curated as such by hand
Identifier: Q8TD07
Protein name: Retinoic acid early transcript 1E

Text-mined or predicted regulation:
1. Transcription factors without a cited paper, each regulates transcription of RAET1E: CEBPA, ETS1, FOXA1, HNF4A, PRDM14, STAT1 [PAZAR, DoRothEA confidence D]; CTCF [ENCODE-distal, PAZAR, DoRothEA confidence D]; E2F1 [PAZAR, ReMap, DoRothEA confidence B]; E2F6, EGR1, EP300, JUND, MAFK, MAX, MYC, RAD21 [ENCODE-distal]